Organism: Paecilomyces variotii No. 5. Proteins placed by automatic annotation (unreviewed entries).

Sub-pathway: acetoacetate and fumarate from L-phenylalanine
Step 6 of 6: fumarylacetoacetase (EC 3.7.1.2). Genes: PVAR5_6253 (V5I3B6)
  4-fumarylacetoacetate + H2O = acetoacetate + fumarate + H(+) [RHEA:10244]

Not placed at a step:
Other members. Genes: PVAR5_1349 (V5F9E9), PVAR5_8506 (V5FP12), PVAR5_6251 (V5FZQ9), PVAR5_6250 (V5G9K1), PVAR5_7311 (V5GCH6), PVAR5_3384 (V5HXU5)

Pathway: L-phenylalanine degradation (amino-acid degradation) in Paecilomyces variotii No. 5.
